A KEGG organism pathway
Organism: Arcobacter aquimarinus (Prokaryotes > Bacteria > Campylobacterota > Arcobacter)
Genes are placed on KEGG's reference pathway by orthology. The organism may not use every step.

[Reactions]
- Crotonoyl-CoA => (S)-3-Hydroxybutanoyl-CoA. (S)-3-Hydroxybutanoyl-CoA <=> Crotonoyl-CoA + H2O (R03026, EC 4.2.1.17). Catalysed by 3-hydroxyacyl-CoA dehydrogenase / enoyl-CoA hydratase / 3-hydroxybutyryl-CoA epimerase: fadJ (AAQM_1652).
- (S)-3-Hydroxybutanoyl-CoA <=> Acetoacetyl-CoA. (S)-3-Hydroxybutanoyl-CoA + NAD+ <=> Acetoacetyl-CoA + NADH + H+ (R01975, EC 1.1.1.35). Catalysed by 3-hydroxyacyl-CoA dehydrogenase / enoyl-CoA hydratase / 3-hydroxybutyryl-CoA epimerase: fadJ.
- Acetoacetyl-CoA => Acetyl-CoA. 2 Acetyl-CoA <=> CoA + Acetoacetyl-CoA (R00238, EC 2.3.1.16, 2.3.1.9). Catalysed by acetyl-CoA C-acetyltransferase: fadI (AAQM_1651).

The pathway described above: Lysine degradation - Arcobacter aquimarinus
KEGG pathway aaqi00310
Class: Metabolism > Amino acid metabolism
